L-phenylalanine degradation in Linderina pennispora

Class: Amino-acid degradation. Proteins placed by automatic annotation (unreviewed entries).

Sub-pathway: acetoacetate and fumarate from L-phenylalanine
Step 6 of 6: fumarylacetoacetase (EC 3.7.1.2). Genes: DL89DRAFT_321391 (A0A1Y1WG64)
  4-fumarylacetoacetate + H2O = acetoacetate + fumarate + H(+) [RHEA:10244]

Not placed at a step:
Other members. Genes: DL89DRAFT_263391 (A0A1Y1VR35), DL89DRAFT_246173 (A0A1Y1W9B1), DL89DRAFT_266193 (A0A1Y1WCB5), DL89DRAFT_273836 (A0A1Y1WMZ2)
